A KEGG organism pathway
Organism: Intestinibaculum porci (Prokaryotes > Bacteria > other Bacillota > Intestinibaculum)
Genes are placed on KEGG's reference pathway by orthology. The organism may not use every step.
Only part of this genome's gene assignments is listed here.

[Reactions]
* (S)-3-Hydroxybutanoyl-CoA <=> Acetoacetyl-CoA. (S)-3-Hydroxybutanoyl-CoA + NAD+ <=> Acetoacetyl-CoA + NADH + H+ (R01975, EC 1.1.1.35). Catalysed by 3-hydroxyacyl-CoA dehydrogenase: SG0102_21390.
* 4-Trimethylammoniobutanal => 4-Trimethylammoniobutanoate. 4-Trimethylammoniobutanal + NAD+ + H2O <=> 4-Trimethylammoniobutanoate + NADH + H+ (R03283, EC 1.2.1.3). Catalysed by aldehyde dehydrogenase (NAD+): SG0102_19720, aldH (SG0102_29590).

The pathway described above: Lysine degradation - Intestinibaculum porci
KEGG pathway ebm00310
Class: Metabolism > Amino acid metabolism
